Clusters of the STRING functional association network
Organism: Monodelphis domestica

Mixed, incl. IgA immunoglobulin complex, and IL-40-like, Ig domain: FCMR, PIGR, F6YDR8_MONDO, CCDC9, SHROOM4, LOC100030638, F7AN28_MONDO, F6ZZU7_MONDO, CD37, FCER2, MS4A1, F6RN11_MONDO, LOC100028548, LOC103101705, ENSMODP00000054960, JCHAIN
Mixed, incl. IgA immunoglobulin complex, and Calcium ion import into cytosol: FCMR, PIGR, F6YDR8_MONDO, F6ZZU7_MONDO, CD37, FCER2, MS4A1, F6RN11_MONDO, ENSMODP00000054960, JCHAIN
Mixed, incl. Calcium ion import into cytosol, and B cell proliferation involved in immune response: F6YDR8_MONDO, CD37, FCER2, MS4A1, ENSMODP00000054960
IgA immunoglobulin complex, and Sialic acid binding: FCMR, PIGR, F6ZZU7_MONDO, F6RN11_MONDO, JCHAIN
Mixed, incl. IL-40-like, Ig domain, and Protein of unknown function DUF4594: CCDC9, SHROOM4, LOC100030638, F7AN28_MONDO, LOC100028548, LOC103101705
Mixed, incl. IgE binding, and Fc receptor signaling pathway: F7FYQ7_MONDO, LENG1, LOC103097245, FCER1G, CLEC4E, LOC100030609, FCGRT, KLRG2, LOC103096027, FCER1A, K7DYV5_MONDO
IgE binding, and Fc-gamma receptor signaling pathway: FCER1G, CLEC4E, LOC103096027, FCER1A, K7DYV5_MONDO
Mixed, incl. Negative regulation of MyD88-dependent toll-like receptor signaling pathway, and Response to lectin: CD300LF, LOC103097665, TREML1, F6U8L7_MONDO, K7E052_MONDO, LOC103097378, LOC103104732, LOC103093164, TREM2, CLEC5A, ENSMODP00000055709, KLRK1
Mixed, incl. Regulation of macrophage fusion, and Protein antigen binding: LOC103097665, TREML1, F6U8L7_MONDO, K7E052_MONDO, LOC103097378, TREM2
Immunoglobulin V-set domain, and Immunoglobulin V-Type: F6Q291_MONDO, F7DY80_MONDO, LOC100619097, ENSMODP00000044203, ENSMODP00000049038
Mixed, incl. L6 membrane, and Phagocytosis, recognition: LEKR1, LOC103092235, TM4SF18, ENSMODP00000053725, ENSMODP00000055911
Mixed, incl. Class I Histocompatibility antigen, domains alpha 1 and 2, and Transferrin receptor-like dimerisation domain: F7F000_MONDO, F7EHL7_MONDO, NAALAD2, LACTBL1, LOC103094739, LOC103099611, LOC103098191, K7DZM3_MONDO, LOC103098877, ULBP-like, C1H14orf132, ENSMODP00000050793, ADGRG6, ENSMODP00000054209, NAALADL1
Class I Histocompatibility antigen, domains alpha 1 and 2, and Beta-lactamase: F7EHL7_MONDO, NAALAD2, LACTBL1, LOC103094739, LOC103098191, K7DZM3_MONDO, LOC103098877, ULBP-like, ENSMODP00000050793, ENSMODP00000054209
Class I Histocompatibility antigen, domains alpha 1 and 2, and Immunoglobulin subtype 2: F7EHL7_MONDO, LOC103094739, ULBP-like, ENSMODP00000050793, ENSMODP00000054209
JAK-STAT signaling pathway: IL2RB, CSF2RB, IL23R, JAK1, IL10, IFN3, LOC100021419, IFNK, IL5RA, IL13RA2, IL2RG, TYK2, IL22, IL17D, IL13RA1, IL22RA1, IFNLR1, IL10RA, IL5, IL7R, IFNGR2, IFNAR1, IL10RB, JAK3, IL3RA, K7E4W0_MONDO, CRLF2, LOC103094977, IL9, IL4R, IL15, IFNAR2, IFN7, IL7, IL2, IFN4, LOC100021368, IFNGR1, IL15RA, IFN2
JAK-STAT signaling pathway: IL2RB, IL23R, JAK1, IL10, IFN3, LOC100021419, IFNK, IL13RA2, IL2RG, TYK2, IL22, IL17D, IL13RA1, IL22RA1, IFNLR1, IL10RA, IL7R, IFNGR2, IFNAR1, IL10RB, JAK3, K7E4W0_MONDO, CRLF2, IL9, IL4R, IL15, IFNAR2, IL7, IL2, IFN4, IFNGR1, IL15RA, IFN2
Mixed, incl. Regulation of IFNA/IFNB signaling, and Tissue factor: JAK1, IL10, IFN3, LOC100021419, IFNK, IL13RA2, TYK2, IL22, IL13RA1, IL22RA1, IFNLR1, IL10RA, IFNGR2, IFNAR1, IL10RB, IL4R, IFNAR2, IFN4, IFNGR1
Mixed, incl. Tissue factor, and Interleukin-10 signaling: JAK1, IL10, LOC100021419, IFNK, TYK2, IL22, IL22RA1, IFNLR1, IL10RA, IFNGR2, IFNAR1, IL10RB, IFNAR2, IFNGR1
Interleukin-10 signaling, and Interferon binding: JAK1, IL10, TYK2, IL22, IL22RA1, IL10RA, IFNAR1, IL10RB
Type I interferon receptor binding, and Interleukin-6 receptor alpha chain, binding: IFN3, IL13RA2, IL13RA1, IL4R, IFN4
Mixed, incl. Interleukin-2 signaling, and Interleukin 7: IL2RB, IL2RG, IL7R, JAK3, K7E4W0_MONDO, CRLF2, IL9, IL15, IL7, IL2, IL15RA
Interleukin-2 signaling, and Response to interleukin-15: IL2RB, IL2RG, IL15, IL2, IL15RA
Interleukin-6 receptor alpha chain, binding, and interleukin-5 receptor binding: CSF2RB, IL5RA, IL5, IL3RA, LOC103094977, IFN7
Mixed, incl. IL-6-type cytokine receptor ligand interactions, and Prolactin receptor signaling: LEPR, IL6, F6S6P8_MONDO, THPO, EPOR, CNTFR, LIF, GH1, PRL, CSF3, JAK2, CSF3R, IL31RA, IL6ST, GHR, OSMR, LIFR, PRLR, IL6R, ENSMODP00000041557, OSM, LEP, CTF1, EPO, CNTF
Mixed, incl. Prolactin receptor signaling, and Leptin receptor activity: LEPR, THPO, EPOR, GH1, PRL, CSF3, JAK2, CSF3R, GHR, PRLR, ENSMODP00000041557, LEP, EPO
Mixed, incl. Erythropoietin/thrombopoietin, and Interleukin-6/GCSF/MGF: THPO, EPOR, CSF3, JAK2, CSF3R, EPO
IL-6-type cytokine receptor ligand interactions, and MAPK3 (ERK1) activation: IL6, F6S6P8_MONDO, CNTFR, LIF, IL31RA, IL6ST, OSMR, LIFR, IL6R, OSM, CTF1, CNTF
Ciliary neurotrophic factor receptor binding, and Spongiotrophoblast differentiation: CNTFR, LIF, IL6ST, LIFR, CNTF
Interleukin-10 family, and Interferon-alpha/beta receptor, fibronectin type III: IL20, IL20RA, IL20RB, F7CQL8_MONDO, IL26
Transcription factor STAT, and ISGF3 complex: STAT1, STAT4, LOC100011470, LOC100012174, STAT6, IRF9, FHL1, FLT3, STAT3, PTPN2, CISH
STAT protein, all-alpha domain, and ISGF3 complex: STAT1, STAT4, LOC100011470, IRF9, STAT3, CISH
interleukin-27 receptor binding, and interleukin-12 receptor binding: F7BHT6_MONDO, CRLF1, IL12A, IL27, EBI3
SEFIR domain, and Interleukin-17: IL17C, F6SCD3_MONDO, IL17RE, F6WY30_MONDO, IL17RD, IL17F, IL17A, IL17RB, IL17RC, IL17RA
Regulation of chemokine (C-X-C motif) ligand 1 production, and SEFIR domain: IL17RD, IL17F, IL17A, IL17RC, IL17RA
H4 histone acetyltransferase complex, and INO80-type complex: INO80, ACTR5, INO80C, PHF20L1, KAT8, DMAP1, EPC2, F7DWS7_MONDO, TFPT, NFRKB, INO80B, LOC100022185, EPC1, RUVBL1, KAT5, F6RHZ7_MONDO, BRD8, ACTR8, MSL1, F7A5B1_MONDO, EP400, INO80E, SRCAP, MRGBP, MSL3, F6VI96_MONDO, F7AIU0_MONDO, F7FEY8_MONDO, VPS72, ACTL6A, LOC100028751, CCDC170, ACTRT2, F6Y4F4_MONDO, F6Z8L4_MONDO, F7FPN8_MONDO, F7C1D5_MONDO, ACTBL2, MEAF6, ENSMODP00000042301, RUVBL2, CFDP1, MSL2, H2AZ2, ACTR6, MORF4L1, ZNHIT1, ING3, YEATS4, INO80D, ENSMODP00000059242
Interleukin-1 family, and Interleukin-1 receptor family: IL1R2, IL1RL2, IL1RL1, IL18R1, F7EHK1_MONDO, IL1RN, IL1F10, IL36RN, LOC100026087, IL36A, LOC100026042, IL1B, IL1A, S100A13, ENSMODP00000046193, ENSMODP00000048100, LOC103102395, ENSMODP00000053990, IL1R1, IL1RAP, ENSMODP00000056105, LOC103101367
Interleukin-1 homologues, and Interleukin-1 receptor type I/II: IL1R2, IL1RL2, IL1RL1, IL1RN, IL1F10, IL36RN, LOC100026087, IL36A, LOC100026042, IL1B, IL1A, S100A13, ENSMODP00000046193, ENSMODP00000048100, ENSMODP00000053990, IL1R1, IL1RAP
Interleukin-1 receptor type I/II, and Fever generation: IL1R2, IL1RL1, IL1RN, IL1B, IL1A, S100A13, ENSMODP00000046193, ENSMODP00000048100, ENSMODP00000053990, IL1R1, IL1RAP
Interleukin-1 receptor type I/II, and Fever generation: IL1R2, IL1RL1, IL1RN, IL1B, IL1R1, IL1RAP
Interleukin-36 pathway: IL1RL2, IL1F10, IL36RN, LOC100026087, IL36A, LOC100026042
